# Solute transport > porins > outer membrane porin (OEP40)

Organism: Lolium perenne
Source: MapMan bin assignment (PLAZA 5.0)

Genes assigned to this bin (3):
- V3.Lp_chr5_0G10644
- V3.Lp_chr5_0G10658
- V3.Lp_chr7_0.1G3696

Identifier: 24.4.6
Parent bin: Solute transport > porins
